A KEGG organism pathway
Organism: Mycobacterium kubicae (Prokaryotes > Bacteria > Actinomycetota > Mycobacterium)
Genes are placed on KEGG's reference pathway by orthology. The organism may not use every step.

Reaction sequence 1:
1) L-Glutamate => N-Acetyl-L-glutamate. Acetyl-CoA + L-Glutamate <=> CoA + N-Acetyl-L-glutamate (R00259, EC 2.3.1.1). Catalysed by amino-acid N-acetyltransferase: I2456_09705; glutamate N-acetyltransferase / amino-acid N-acetyltransferase: argJ (I2456_12245); N-acetylglutamate synthase: I2456_03840.
2) N-Acetyl-L-glutamate => N-Acetyl-L-glutamate 5-phosphate. ATP + N-Acetyl-L-glutamate <=> ADP + N-Acetyl-L-glutamate 5-phosphate (R02649, EC 2.7.2.8). Catalysed by acetylglutamate kinase: argB (I2456_12250).
3) N-Acetyl-L-glutamate 5-phosphate => N-Acetyl-L-glutamate 5-semialdehyde. N-Acetyl-L-glutamate 5-semialdehyde + Orthophosphate + NADP+ <=> N-Acetyl-L-glutamate 5-phosphate + NADPH + H+ (R03443, EC 1.2.1.38). Catalysed by N-acetyl-gamma-glutamyl-phosphate reductase: I2456_12240.
4) N-Acetyl-L-glutamate 5-semialdehyde => N-Acetylornithine. N-Acetylornithine + 2-Oxoglutarate <=> N-Acetyl-L-glutamate 5-semialdehyde + L-Glutamate (R02283, EC 2.6.1.11). Catalysed by acetylornithine/N-succinyldiaminopimelate aminotransferase: I2456_12255.
5) N-Acetylornithine <=> L-Ornithine. N-Acetylornithine + L-Glutamate <=> L-Ornithine + N-Acetyl-L-glutamate (R02282, EC 2.3.1.35). Catalysed by glutamate N-acetyltransferase / amino-acid N-acetyltransferase: argJ.

Reaction sequence 2:
1) Carbamoyl phosphate + L-Ornithine => L-Citrulline. Carbamoyl phosphate + L-Ornithine <=> Orthophosphate + L-Citrulline (R01398, EC 2.1.3.3). Catalysed by ornithine carbamoyltransferase: argF (I2456_12260).
2) L-Citrulline + L-Aspartate => N-(L-Arginino)succinate. ATP + L-Citrulline + L-Aspartate <=> AMP + Diphosphate + N-(L-Arginino)succinate (R01954, EC 6.3.4.5). Catalysed by argininosuccinate synthase: I2456_12270.
3) N-(L-Arginino)succinate => L-Arginine + Fumarate. N-(L-Arginino)succinate <=> Fumarate + L-Arginine (R01086, EC 4.3.2.1). Catalysed by argininosuccinate lyase: argH (I2456_12275).

Reaction sequence 3 (genes listed for only part of it):
1) Ammonia => L-Glutamine. ATP + L-Glutamate + Ammonia <=> ADP + Orthophosphate + L-Glutamine (R00253, EC 6.3.1.2). Catalysed by glutamine synthetase: I2456_07345, I2456_09300, I2456_13645, glnA (I2456_14275), glnA (I2456_15770), glnA (I2456_15805).
2) L-Glutamine => Carbamoyl phosphate. 2 ATP + L-Glutamine + HCO3- + H2O <=> 2 ADP + Orthophosphate + L-Glutamate + Carbamoyl phosphate (R00575, EC 6.3.5.5). Catalysed by carbamoyl-phosphate synthase large subunit: carB (I2456_10760); carbamoyl-phosphate synthase small subunit: carA (I2456_10755).
3) Carbamoyl phosphate => L-Citrulline. Reaction R01398 (argF), as in step 1 of reaction sequence 2.
4) L-Citrulline => N-(L-Arginino)succinate. Reaction R01954 (I2456_12270), as in step 2 of reaction sequence 2.
5) N-(L-Arginino)succinate => L-Arginine. Reaction R01086 (argH), as in step 3 of reaction sequence 2.
6) L-Arginine => CO2 + Ammonia. Reaction R13308. No gene is listed for this step.

Further reactions:
- L-Glutamate <=> Ammonia. L-Glutamate + NAD+ + H2O <=> 2-Oxoglutarate + Ammonia + NADH + H+ (R00243, EC 1.4.1.2). Catalysed by glutamate dehydrogenase: I2456_18380.
- L-Arginine <=> L-Citrulline. L-Arginine + H2O <=> L-Citrulline + Ammonia (R00552, EC 3.5.3.6). Catalysed by arginine deiminase: arcA (I2456_21395).
- L-Glutamine => Ammonia. L-Glutamine + H2O <=> L-Glutamate + Ammonia (R00256, EC 3.5.1.2, 6.3.5.5). Catalysed by carbamoyl-phosphate synthase large subunit: carB; carbamoyl-phosphate synthase small subunit: carA; phosphoribosylformylglycinamidine synthase subunit PurQ / glutaminase: purQ (I2456_24985).
- 2-Oxoglutarate => L-Glutamate. L-Alanine + 2-Oxoglutarate <=> Pyruvate + L-Glutamate (R00258, EC 2.6.1.2). Catalysed by alanine-synthesizing transaminase: I2456_03305.

This pathway is Arginine biosynthesis - Mycobacterium kubicae.
KEGG pathway mku00220
Class: Metabolism > Amino acid metabolism

Modules complete in this genome:
- Ornithine biosynthesis, glutamate => ornithine (M00028)
- Arginine biosynthesis, ornithine => arginine (M00844)
